# Taurine and hypotaurine metabolism - Mesoterricola silvestris
KEGG pathway msil00430
Organism: Mesoterricola silvestris (Prokaryotes > Bacteria > Acidobacteriota > Mesoterricola)
Derived from the reference map by orthology, which does not show that the pathway is active here.
Only part of this genome's gene assignments is listed here.
Class: Metabolism > Metabolism of other amino acids

[Phosphate acetyltransferase-acetate kinase pathway, acetyl-CoA => acetate (module M00579, complete in this genome)]
(1) Acetyl-CoA <=> Acetyl phosphate. Acetyl-CoA + Orthophosphate <=> CoA + Acetyl phosphate (R00230, EC 2.3.1.8). Catalysed by phosphate acetyltransferase: pta (METEAL_06000).
(2) Acetyl phosphate <=> Acetate. ATP + Acetate <=> ADP + Acetyl phosphate (R00315, EC 2.7.2.1). Catalysed by acetate kinase: ackA_1 (METEAL_09200), ackA_2 (METEAL_10910).

[Further reactions]
Taurine => 5-L-Glutamyl-taurine. (5-L-Glutamyl)-peptide + Taurine <=> Peptide + 5-L-Glutamyl-taurine (R01687, EC 2.3.2.2). Catalysed by gamma-glutamyltranspeptidase / glutathione hydrolase: ggt (METEAL_04490).

[Modules complete in this genome]
Phosphate acetyltransferase-acetate kinase pathway, acetyl-CoA => acetate (M00579)
